Organism: Hymenobacter setariae. Proteins placed by automatic annotation (unreviewed entries).

Member: dTDP-4-dehydrorhamnose 3,5-epimerase (EC 5.1.3.13). Genes: rfbC (FNT36_12170, A0A558BUP4), rfbC (FNT36_08775, A0A558BYF7)
  dTDP-4-dehydro-6-deoxy-alpha-D-glucose = dTDP-4-dehydro-beta-L-rhamnose [RHEA:16969]
Member: dTDP-4-dehydrorhamnose reductase (EC 1.1.1.133). Genes: rfbD (FNT36_21220, A0A558BMG5), FNT36_13600 (A0A558BVF6), FNT36_01375 (A0A558C258)
  dTDP-beta-L-rhamnose + NADP(+) = dTDP-4-dehydro-beta-L-rhamnose + NADPH + H(+) [RHEA:21796]

Pathway: dTDP-L-rhamnose biosynthesis (carbohydrate biosynthesis) in Hymenobacter setariae.
